Organism: Erigeron canadensis
Source: MapMan bin assignment (PLAZA 5.0)

Genes assigned to this bin (1):
- ECA248G2344

MapMan bin: DNA damage response > homologous recombination repair (HR) > single-strand annealing (SSA) pathway > protein factor (RAD51D)
Identifier: 14.3.8.2
Parent bin: DNA damage response > homologous recombination repair (HR) > single-strand annealing (SSA) pathway
